# Fatty acid biosynthesis - Streptomyces galilaeus
KEGG pathway sgal00061
Organism: Streptomyces galilaeus (Prokaryotes > Bacteria > Actinomycetota > Streptomyces)
Projected from a reference pathway through KEGG orthologs, so not all of it need apply to this organism.
Class: Metabolism > Lipid metabolism

Fatty acid biosynthesis, initiation (module M00082, partly present):
(1) Acetyl-CoA <=> Malonyl-CoA. ATP + Acetyl-CoA + HCO3- <=> ADP + Orthophosphate + Malonyl-CoA (R00742, EC 6.4.1.2). Catalysed by acetyl-CoA/propionyl-CoA/long-chain acyl-CoA carboxylase, biotin carboxylase, biotin carboxyl carrier protein: CP966_22960.
(2) Malonyl-CoA => Malonyl-[acyl-carrier protein]. Malonyl-CoA + Acyl-carrier protein <=> CoA + Malonyl-[acyl-carrier protein] (R01626, EC 2.3.1.39). Catalysed by [acyl-carrier-protein] S-malonyltransferase: CP966_10805.
(3) From the substrate of step 1: Acetyl-CoA => Acetyl-[acyl-carrier protein]. Reaction R01624. No gene is listed for this step.
(4) Acetyl-[acyl-carrier protein] + Malonyl-[acyl-carrier protein] => Acetoacetyl-[acp]. Acetyl-[acyl-carrier protein] + Malonyl-[acyl-carrier protein] <=> Acetoacetyl-[acp] + CO2 + Acyl-carrier protein (R04355, EC 2.3.1.179). Catalysed by 3-oxoacyl-[acyl-carrier-protein] synthase II: CP966_15265, fabF (CP966_10820), CP966_11135, CP966_11205.
  Alternative to steps 3-4: Acetyl-CoA + Malonyl-[acyl-carrier protein] => Acetoacetyl-[acp]. Acetyl-CoA + Malonyl-[acyl-carrier protein] <=> Acetoacetyl-[acp] + CoA + CO2 (R10707, EC 2.3.1.180). Catalysed by 3-oxoacyl-[acyl-carrier-protein] synthase III: CP966_29085, CP966_30130, CP966_31780, CP966_00555, CP966_10810.

Further reactions:
  Acetoacetyl-[acp] <=> (3R)-3-Hydroxybutanoyl-[acyl-carrier protein]. (3R)-3-Hydroxybutanoyl-[acyl-carrier protein] + NADP+ <=> Acetoacetyl-[acp] + NADPH + H+ (R04533, EC 1.1.1.100). Catalysed by 3-oxoacyl-[acyl-carrier protein] reductase: CP966_04990, CP966_15255, CP966_26915, fabG (CP966_07685), CP966_07770, CP966_08945, CP966_29385, CP966_35140, CP966_24350.
  Butyryl-[acp] + Malonyl-[acyl-carrier protein] => 3-Oxohexanoyl-[acp]. Butyryl-[acp] + Malonyl-[acyl-carrier protein] <=> 3-Oxohexanoyl-[acp] + CO2 + Acyl-carrier protein (R04952, EC 2.3.1.179). Catalysed by 3-oxoacyl-[acyl-carrier-protein] synthase II: CP966_15265, fabF, CP966_11135, CP966_11205.
  3-Oxohexanoyl-[acp] <=> (3R)-3-Hydroxyhexanoyl-[acyl-carrier protein]. (3R)-3-Hydroxyhexanoyl-[acyl-carrier protein] + NADP+ <=> 3-Oxohexanoyl-[acp] + NADPH + H+ (R04953, EC 1.1.1.100). Catalysed by 3-oxoacyl-[acyl-carrier protein] reductase: CP966_04990, CP966_15255, CP966_26915, fabG, CP966_07770, CP966_08945, CP966_29385, CP966_35140, CP966_24350.
  Hexanoyl-[acp] + Malonyl-[acyl-carrier protein] => 3-Oxooctanoyl-[acp]. Hexanoyl-[acp] + Malonyl-[acyl-carrier protein] <=> 3-Oxooctanoyl-[acp] + CO2 + Acyl-carrier protein (R04957, EC 2.3.1.179). Catalysed by 3-oxoacyl-[acyl-carrier-protein] synthase II: CP966_15265, fabF, CP966_11135, CP966_11205.
  3-Oxooctanoyl-[acp] <=> (3R)-3-Hydroxyoctanoyl-[acyl-carrier protein]. (3R)-3-Hydroxyoctanoyl-[acyl-carrier protein] + NADP+ <=> 3-Oxooctanoyl-[acp] + NADPH + H+ (R04536, EC 1.1.1.100). Catalysed by 3-oxoacyl-[acyl-carrier protein] reductase: CP966_04990, CP966_15255, CP966_26915, fabG, CP966_07770, CP966_08945, CP966_29385, CP966_35140, CP966_24350.
  Octanoyl-[acp] + Malonyl-[acyl-carrier protein] => 3-Oxodecanoyl-[acp]. Octanoyl-[acp] + Malonyl-[acyl-carrier protein] <=> 3-Oxodecanoyl-[acp] + CO2 + Acyl-carrier protein (R04960, EC 2.3.1.179). Catalysed by 3-oxoacyl-[acyl-carrier-protein] synthase II: CP966_15265, fabF, CP966_11135, CP966_11205.
  3-Oxodecanoyl-[acp] <=> (3R)-3-Hydroxydecanoyl-[acyl-carrier protein]. (3R)-3-Hydroxydecanoyl-[acyl-carrier protein] + NADP+ <=> 3-Oxodecanoyl-[acp] + NADPH (R04534, EC 1.1.1.100). Catalysed by 3-oxoacyl-[acyl-carrier protein] reductase: CP966_04990, CP966_15255, CP966_26915, fabG, CP966_07770, CP966_08945, CP966_29385, CP966_35140, CP966_24350.
  Decanoyl-[acp] + Malonyl-[acyl-carrier protein] => 3-Oxododecanoyl-[acp]. Decanoyl-[acp] + Malonyl-[acyl-carrier protein] <=> 3-Oxododecanoyl-[acp] + CO2 + Acyl-carrier protein (R04963, EC 2.3.1.179). Catalysed by 3-oxoacyl-[acyl-carrier-protein] synthase II: CP966_15265, fabF, CP966_11135, CP966_11205.
  3-Oxododecanoyl-[acp] <=> (3R)-3-Hydroxydodecanoyl-[acyl-carrier protein]. (3R)-3-Hydroxydodecanoyl-[acyl-carrier protein] + NADP+ <=> 3-Oxododecanoyl-[acp] + NADPH + H+ (R04964, EC 1.1.1.100). Catalysed by 3-oxoacyl-[acyl-carrier protein] reductase: CP966_04990, CP966_15255, CP966_26915, fabG, CP966_07770, CP966_08945, CP966_29385, CP966_35140, CP966_24350.
  Dodecanoyl-[acyl-carrier protein] + Malonyl-[acyl-carrier protein] => 3-Oxotetradecanoyl-[acp]. Dodecanoyl-[acyl-carrier protein] + Malonyl-[acyl-carrier protein] <=> 3-Oxotetradecanoyl-[acp] + CO2 + Acyl-carrier protein (R04726, EC 2.3.1.179). Catalysed by 3-oxoacyl-[acyl-carrier-protein] synthase II: CP966_15265, fabF, CP966_11135, CP966_11205.
  3-Oxotetradecanoyl-[acp] <=> (3R)-3-Hydroxytetradecanoyl-[acyl-carrier protein]. (3R)-3-Hydroxytetradecanoyl-[acyl-carrier protein] + NADP+ <=> 3-Oxotetradecanoyl-[acp] + NADPH + H+ (R04566, EC 1.1.1.100). Catalysed by 3-oxoacyl-[acyl-carrier protein] reductase: CP966_04990, CP966_15255, CP966_26915, fabG, CP966_07770, CP966_08945, CP966_29385, CP966_35140, CP966_24350.
  Tetradecanoyl-[acp] + Malonyl-[acyl-carrier protein] => 3-Oxohexadecanoyl-[acp]. Tetradecanoyl-[acp] + Malonyl-[acyl-carrier protein] <=> 3-Oxohexadecanoyl-[acp] + CO2 + Acyl-carrier protein (R04968, EC 2.3.1.179). Catalysed by 3-oxoacyl-[acyl-carrier-protein] synthase II: CP966_15265, fabF, CP966_11135, CP966_11205.
  3-Oxohexadecanoyl-[acp] <=> (3R)-3-Hydroxypalmitoyl-[acyl-carrier protein]. (3R)-3-Hydroxypalmitoyl-[acyl-carrier protein] + NADP+ <=> 3-Oxohexadecanoyl-[acp] + NADPH + H+ (R04543, EC 1.1.1.100). Catalysed by 3-oxoacyl-[acyl-carrier protein] reductase: CP966_04990, CP966_15255, CP966_26915, fabG, CP966_07770, CP966_08945, CP966_29385, CP966_35140, CP966_24350.
  Hexadecanoic acid => Palmitoyl-CoA. ATP + Hexadecanoic acid + CoA <=> AMP + Palmitoyl-CoA + Diphosphate (R01280, EC 6.2.1.3). Catalysed by long-chain-fatty-acid---CoA ligase: CP966_06985, CP966_21170, CP966_30080, CP966_09505, CP966_11805, CP966_34055, CP966_01370, CP966_01555.
  Acyl-[acyl-carrier protein] + Malonyl-[acyl-carrier protein] => 3-Oxoacyl-[acyl-carrier protein]. Acyl-[acyl-carrier protein] + Malonyl-[acyl-carrier protein] <=> 3-Oxoacyl-[acyl-carrier protein] + CO2 + Acyl-carrier protein (R02768, EC 2.3.1.179). Catalysed by 3-oxoacyl-[acyl-carrier-protein] synthase II: CP966_15265, fabF, CP966_11135, CP966_11205.
  3-Oxoacyl-[acyl-carrier protein] <=> (3R)-3-Hydroxyacyl-[acyl-carrier protein]. (3R)-3-Hydroxyacyl-[acyl-carrier protein] + NADP+ <=> 3-Oxoacyl-[acyl-carrier protein] + NADPH + H+ (R02767, EC 1.1.1.100). Catalysed by 3-oxoacyl-[acyl-carrier protein] reductase: CP966_04990, CP966_15255, CP966_26915, fabG, CP966_07770, CP966_08945, CP966_29385, CP966_35140, CP966_24350.
  Hexadecanoyl-[acp] + Malonyl-[acyl-carrier protein] => 3-Oxostearoyl-[acp]. Hexadecanoyl-[acp] + Malonyl-[acyl-carrier protein] <=> 3-Oxostearoyl-[acp] + Acyl-carrier protein + CO2 (R07762, EC 2.3.1.179). Catalysed by 3-oxoacyl-[acyl-carrier-protein] synthase II: CP966_15265, fabF, CP966_11135, CP966_11205.
  3-Oxostearoyl-[acp] <=> (3R)-3-Hydroxyoctadecanoyl-[acyl-carrier protein]. 3-Oxostearoyl-[acp] + NADPH + H+ <=> (3R)-3-Hydroxyoctadecanoyl-[acyl-carrier protein] + NADP+ (R07763, EC 1.1.1.100). Catalysed by 3-oxoacyl-[acyl-carrier protein] reductase: CP966_04990, CP966_15255, CP966_26915, fabG, CP966_07770, CP966_08945, CP966_29385, CP966_35140, CP966_24350.
  Octadecanoyl-[acyl-carrier protein] => Oleoyl-[acyl-carrier protein]. Octadecanoyl-[acyl-carrier protein] + 2 Reduced ferredoxin + Oxygen + 2 H+ <=> Oleoyl-[acyl-carrier protein] + 2 Oxidized ferredoxin + 2 H2O (R03370, EC 1.14.19.2). Catalysed by acyl-[acyl-carrier protein] desaturase: CP966_30850.
  Hexadecanoyl-[acp] => Hexadecenoyl-[acyl-carrier protein]. Hexadecanoyl-[acp] + 2 Reduced ferredoxin + Oxygen + 2 H+ <=> Hexadecenoyl-[acyl-carrier protein] + 2 Oxidized ferredoxin + 2 H2O (R08161, EC 1.14.19.2). Catalysed by acyl-[acyl-carrier protein] desaturase: CP966_30850.
  Long-chain fatty acid => Long-chain acyl-CoA. ATP + Long-chain fatty acid + CoA <=> AMP + Diphosphate + Long-chain acyl-CoA (R00390, EC 6.2.1.3). Catalysed by long-chain-fatty-acid---CoA ligase: CP966_06985, CP966_21170, CP966_30080, CP966_09505, CP966_11805, CP966_34055, CP966_01370, CP966_01555.

Other genes on the map:
  CP966_15270: acyl carrier protein [K02078]
  CP966_31490: acyl carrier protein [K02078]
  CP966_31775: acyl carrier protein [K02078]
  CP966_10815: acyl carrier protein [K02078]
  CP966_11190: acyl carrier protein [K02078]
  CP966_12775: acyl carrier protein [K02078]

Modules complete in this genome:
  beta-Oxidation, acyl-CoA synthesis (M00086)
